EMBL GEMs Chlorobium phaeovibrioides DSM 265: Methionine Metabolism
Organism: Chlorobium phaeovibrioides DSM 265
19 reactions and 8 genes.
The model file names no subsystems; reactions are grouped by the subsystem or pathway that their identifiers have in BiGG, VMH, KEGG or MetaCyc, so a group may be only a fragment of its pathway.

- S-Adenosyl-L-homocysteine + H2O <-> Adenosine + L-Homocysteine in the cytosol. Adenosylhomocysteinase (EC 3.3.1.1), encoded by WP_011890359.1.
- L-Homocysteine + L-Serine -> L-Cystathionine + H2O in the cytosol. Cystathionine beta synthase (EC 4.2.1.22), encoded by WP_011889597.1.
- L-Cystathionine + H2O -> 2-Oxobutanoate + L-Cysteine + Ammonium in the cytosol. Cystathionine g lyase (EC 4.4.1.1), encoded by WP_011890592.1.
- L-Cysteine + O Acetyl L homoserine -> Acetate + L-Cystathionine + H+ in the cytosol. Metb1 (EC 2.5.1.48), encoded by WP_011890592.1.
- L-Cystathionine + H2O -> L-Homocysteine + Ammonium + Pyruvate in the cytosol. Cystathionine b-lyase (EC 4.4.1.8), encoded by WP_011890592.1.
- 5-Methyltetrahydrofolate + L-Homocysteine -> H+ + L-Methionine + 5,6,7,8-Tetrahydrofolate in the cytosol. Methionine synthase (EC 2.1.1.13), encoded by WP_011889633.1.
- ATP + H2O + L-Methionine -> S-Adenosyl-L-methionine + Phosphate + Diphosphate in the cytosol. Methionine adenosyltransferase (EC 2.5.1.6), encoded by WP_011890358.1.
- H2O + L-Methionine -> 2-Oxobutanoate + Ammonium + Methanethiol in the cytosol. Methionine g lyase (EC 4.4.1.11), encoded by WP_011890592.1.
- Hydrogen peroxide + L-Methionine -> H2O + L-Methionine Sulfoxide in the cytosol. Methionine oxidation (spontaneous), spontaneous (no gene).
- L-Methionine Sulfoxide + Reduced thioredoxin -> H2O + L-Methionine + Oxidized thioredoxin in the cytosol. L-methionine-S-oxide reductase (EC 1.8.4.14), encoded by WP_011889979.1.
- Hydrogen peroxide + L-Methionine -> H2O + L-methionine-R-sulfoxide in the cytosol. Methionine oxidation 2 (spontaneous), spontaneous (no gene).
- L-methionine-R-sulfoxide + Reduced thioredoxin -> H2O + L-Methionine + Oxidized thioredoxin in the cytosol. L-methionine-R-sulfoxide reductase (EC 1.8.4.14), encoded by WP_011889979.1.
- 5-Methyltetrahydrofolate + L-Homocysteine -> L-Methionine + 5,6,7,8-Tetrahydrofolate in the cytosol. METS (EC 2.1.1.13), encoded by WP_011889633.1.
- L-Cysteine + O-Succinyl-L-homoserine -> L-Cystathionine + H+ + Succinate in the cytosol. O-succinylhomoserine lyase (L-cysteine) (EC 2.5.1.48), encoded by WP_011890592.1.
- Acetyl-CoA + L-Homoserine <-> CoA + O Acetyl L homoserine in the cytosol. Homoserine O trans acetylase (EC 2.3.1.31), encoded by WP_011890418.1 or WP_041470173.1.
- Hydrogen sulfide + O Acetyl L homoserine -> Acetate + H+ + L-Homocysteine in the cytosol. O acetylhomoserine  thiol  lyase (EC 2.5.1.49), encoded by WP_011890592.1 or WP_041470173.1.
- L-Homoserine + Succinyl-CoA -> CoA + O-Succinyl-L-homoserine in the cytosol. Homoserine O-succinyltransferase (EC 2.3.1.46), no gene assigned.
- Hydrogen sulfide + O-Succinyl-L-homoserine -> H+ + L-Homocysteine + Succinate in the cytosol. O-succinylhomoserine lyase (H2S) (EC 2.5.1.48), encoded by WP_011890592.1 or WP_041470173.1.
- H2O + O-Succinyl-L-homoserine -> 2-Oxobutanoate + H+ + Ammonium + Succinate in the cytosol. O succinylhomoserine lyase  elimination   reversible (EC 4.2.99.9), encoded by WP_011890592.1.

Genes: WP_011890359.1, WP_011890592.1, WP_041470173.1, WP_011889597.1, WP_011890418.1, WP_011890358.1, WP_011889633.1, WP_011889979.1